Organism: Mesobacillus zeae. Proteins placed by automatic annotation (unreviewed entries).

Sub-pathway: 5-phospho-alpha-D-ribose 1-diphosphate from D-ribose 5-phosphate (route I)
Step 1 of 1: ribose-phosphate diphosphokinase (EC 2.7.6.1). Genes: prs (D1970_01425, A0A398BG97)
  D-ribose 5-phosphate + ATP = 5-phospho-alpha-D-ribose 1-diphosphate + AMP + H(+) [RHEA:15609]

Not placed at a step:
Member: phosphopentomutase (EC 5.4.2.7). Genes: deoB (D1970_05385, A0A398BC18)
  2-deoxy-alpha-D-ribose 1-phosphate = 2-deoxy-D-ribose 5-phosphate [RHEA:27658]
  alpha-D-ribose 1-phosphate = D-ribose 5-phosphate [RHEA:18793]

Pathway: 5-phospho-alpha-D-ribose 1-diphosphate biosynthesis (metabolic intermediate biosynthesis) in Mesobacillus zeae.
